# Vradi05g13720 targets (part 2 of 2)

Organism: Vigna radiata
Source: PlantRegMap
Method: promoter scan with the factor's binding motif, no further support

Genes with the motif in their promoter, continued:
Vradi08g13150, Vradi07g23000, Vradi07g19930, Vradi09g06610, Vradi01g01510, Vradi0023s00540, Vradi10g12680, Vradi10g03800, Vradi02g09830, Vradi07g26330, Vradi04g03400, Vradi0129s00150, Vradi05g21170, Vradi07g11410, Vradi10g07220, Vradi06g05100, Vradi0122s00100, Vradi05g01290, Vradi07g02130, Vradi0007s01330, Vradi04g11460, Vradi0294s00050, Vradi11g01860, Vradi05g13800, Vradi11g00460,
Vradi05g02730, Vradi07g07120, Vradi07g23840, Vradi0179s00140, Vradi0499s00010, Vradi08g18000, Vradi02g06270, Vradi0137s00200, Vradi0535s00010, Vradi10g00460, Vradi03g08850, Vradi01g14120, Vradi05g17680, Vradi01g00010, Vradi10g06820, Vradi05g07600, Vradi05g00350, Vradi02g13780, Vradi02g03790, Vradi07g12330, Vradi07g03850, Vradi05g04110, Vradi08g10560, Vradi07g22980, Vradi02g09840,
Vradi10g04960, Vradi09g05270, Vradi07g22630, Vradi10g05560, Vradi05g01780, Vradi07g19330, Vradi09g07640, Vradi08g05990, Vradi07g25530, Vradi0349s00060, Vradi10g13360, Vradi0048s00430, Vradi01g07490, Vradi06g06450, Vradi0262s00050, Vradi0387s00020, Vradi03g10300, Vradi0373s00080, Vradi01g11270, Vradi05g22460, Vradi0161s00280, Vradi07g21110, Vradi10g08330, Vradi03g02860, Vradi0149s00170,
Vradi06g06410, Vradi03g07200, Vradi10g04750, Vradi0246s00390, Vradi0160s00200, Vradi0300s00010, Vradi07g23410, Vradi01g11170, Vradi04g11490, Vradi0023s00820, Vradi02g01630, Vradi0007s00920, Vradi02g02950, Vradi04g07570, Vradi08g17120, Vradi06g13600, Vradi11g08960, Vradi07g15040, Vradi0184s00290, Vradi02g09710, Vradi0338s00060, Vradi10g03980, Vradi05g06720, Vradi0051s00600, Vradi04g11100,
Vradi07g23100, Vradi11g10740, Vradi01g08310, Vradi07g25600, Vradi05g02710, Vradi04g00320, Vradi0070s00020, Vradi11g02110, Vradi02g01970, Vradi07g06470, Vradi01g03510, Vradi07g22880, Vradi08g15020, Vradi09g02810, Vradi10g11510, Vradi02g13830, Vradi0470s00020, Vradi0154s00320, Vradi08g05360, Vradi01g08020, Vradi0236s00010, Vradi08g06950, Vradi06g09920, Vradi01g05780, Vradi11g04530,
Vradi11g12470, Vradi0368s00030, Vradi07g02600, Vradi08g19580, Vradi02g11310, Vradi08g19130, Vradi08g18420, Vradi03g04130, Vradi04g05920, Vradi05g02100, Vradi02g07310, Vradi08g13250, Vradi02g08040, Vradi01g14010, Vradi09g01210, Vradi01g12400, Vradi0083s00800, Vradi07g30960, Vradi07g18790, Vradi05g05960, Vradi02g13150, Vradi06g01010, Vradi09g05060, Vradi02g13650, Vradi07g04310,
Vradi06g07680, Vradi05g10480, Vradi06g07250, Vradi0267s00150, Vradi08g14420, Vradi06g16420, Vradi05g05790, Vradi02g04630, Vradi06g16190, Vradi03g01570, Vradi02g07260, Vradi0284s00050, Vradi08g17370, Vradi06g06170, Vradi07g19140, Vradi01g02990, Vradi0190s00080, Vradi03g00130, Vradi07g30250, Vradi08g09020, Vradi07g11450, Vradi01g10270, Vradi07g30240, Vradi04g04380, Vradi07g04020,
Vradi07g25420, Vradi02g08240, Vradi05g16980, Vradi10g03700, Vradi01g00230, Vradi10g00630, Vradi08g12740, Vradi11g12720, Vradi01g07300, Vradi10g06430, Vradi01g05980, Vradi03g06340, Vradi08g17270, Vradi11g08860, Vradi04g11390, Vradi05g08670, Vradi07g07170, Vradi0264s00240, Vradi07g28590, Vradi02g02110, Vradi09g04430, Vradi02g05040, Vradi05g09280, Vradi09g07470, Vradi01g03830,
Vradi0221s00140, Vradi11g06620, Vradi0043s00490, Vradi07g12980, Vradi05g10110, Vradi02g04290, Vradi11g07040, Vradi05g04790, Vradi01g03730, Vradi05g23580, Vradi02g00160, Vradi03g09330, Vradi0133s00080, Vradi03g04260, Vradi05g23240, Vradi01g14160, Vradi0007s01780, Vradi08g19930, Vradi07g24340, Vradi08g16660, Vradi03g03600, Vradi0473s00020, Vradi05g15840, Vradi07g02120, Vradi0158s00250,
Vradi0070s00250, Vradi08g13940, Vradi11g09380, Vradi10g05640, Vradi07g08010, Vradi10g11320, Vradi04g02910, Vradi05g05610, Vradi06g03720, Vradi05g18240, Vradi04g07220, Vradi06g12720, Vradi05g06390, Vradi0198s00210, Vradi0234s00310, Vradi02g02840, Vradi05g04040, Vradi0292s00040, Vradi08g01260, Vradi05g08950, Vradi03g04150, Vradi08g04080, Vradi06g05850, Vradi0351s00030, Vradi02g09530,
Vradi0246s00060, Vradi04g11610, Vradi0007s00850, Vradi01g06660, Vradi03g04920, Vradi01g08030, Vradi09g03520, Vradi0201s00060, Vradi04g06420, Vradi02g02590, Vradi06g06460, Vradi01g14210, Vradi0235s00080, Vradi04g01410, Vradi08g20950, Vradi08g12760, Vradi07g00450, Vradi0007s00260, Vradi02g00880, Vradi08g00010, Vradi03g06590, Vradi03g03020, Vradi01g00710, Vradi09g07400, Vradi07g03010,
Vradi05g13490, Vradi11g02370, Vradi04g01240, Vradi08g17420, Vradi03g07400, Vradi08g18370, Vradi0007s00750, Vradi06g09380, Vradi01g10650, Vradi04g02780, Vradi04g10010, Vradi07g05470, Vradi01g05150, Vradi03g06870, Vradi01g10440, Vradi07g28850, Vradi07g31000, Vradi07g27450, Vradi08g05420, Vradi05g12420, Vradi0282s00030, Vradi10g11270, Vradi11g04170, Vradi05g18650, Vradi07g05320,
Vradi0456s00020, Vradi05g02810, Vradi08g02590, Vradi11g11740, Vradi07g09650, Vradi05g10440, Vradi07g07630, Vradi03g09160, Vradi05g02890, Vradi02g05370, Vradi10g07360, Vradi03g09610, Vradi05g16040, Vradi06g10740, Vradi08g21420, Vradi02g11070, Vradi11g01220, Vradi10g06000, Vradi07g20100, Vradi0111s00220, Vradi05g17230, Vradi01g03180, Vradi01g12180, Vradi11g04000, Vradi04g09610,
Vradi07g25850, Vradi0051s00370, Vradi05g09250, Vradi01g07240, Vradi02g00340, Vradi0230s00070, Vradi03g06360, Vradi07g27170, Vradi10g07510, Vradi05g16800, Vradi01g13980, Vradi11g00070, Vradi05g20020, Vradi0161s00230, Vradi10g11580, Vradi0170s00130, Vradi07g30100, Vradi10g04250, Vradi04g02050, Vradi04g03340, Vradi01g03550, Vradi01g05700, Vradi05g20390, Vradi10g06770, Vradi04g08860,
Vradi03g08730, Vradi02g12930, Vradi10g12230, Vradi08g13970, Vradi08g05010, Vradi07g13180, Vradi01g02250, Vradi09g09880, Vradi11g01950, Vradi09g06820, Vradi0170s00110, Vradi03g00900, Vradi0007s00430, Vradi06g04450, Vradi05g08630, Vradi07g16720, Vradi06g00500, Vradi04g03670, Vradi0322s00100, Vradi07g03740, Vradi06g16430, Vradi0100s00390, Vradi02g12410, Vradi01g06410, Vradi07g27270,
Vradi0108s00120, Vradi11g01200, Vradi05g20290, Vradi06g02730, Vradi08g15520, Vradi01g07280, Vradi09g04600, Vradi08g03860, Vradi06g09950, Vradi0198s00140, Vradi05g03250, Vradi05g17030, Vradi03g01310, Vradi02g11380, Vradi01g09070, Vradi05g07010, Vradi05g03540, Vradi09g07710, Vradi05g04640, Vradi01g08860, Vradi09g00420, Vradi11g09930, Vradi0337s00100, Vradi10g09490, Vradi08g13620,
Vradi10g01980, Vradi06g04890, Vradi01g03590, Vradi03g08160, Vradi02g06580, Vradi05g02870, Vradi07g11350, Vradi0194s00280, Vradi05g07990, Vradi06g04460, Vradi0007s00890, Vradi09g08630, Vradi05g05120, Vradi10g05340, Vradi03g09310, Vradi05g21960, Vradi0133s00370, Vradi02g09920, Vradi07g23420, Vradi11g04060, Vradi06g04120, Vradi07g27000, Vradi07g14810, Vradi0023s00740, Vradi06g08600,
Vradi03g05950, Vradi07g15140, Vradi07g13450, Vradi0187s00120, Vradi07g03280, Vradi10g09290, Vradi02g14490, Vradi01g14490, Vradi07g24130, Vradi09g07650, Vradi02g14580, Vradi09g09210, Vradi11g09350, Vradi08g13590, Vradi05g23130, Vradi10g04420, Vradi08g17140, Vradi04g02890, Vradi11g02380, Vradi07g24250, Vradi01g03500, Vradi02g11220, Vradi07g04770, Vradi07g09140, Vradi0153s00280,
Vradi0007s01030, Vradi09g00950, Vradi04g01620, Vradi07g22350, Vradi01g12140, Vradi08g19270, Vradi0185s00040, Vradi0134s00260, Vradi02g04790, Vradi04g08180, Vradi01g12820, Vradi07g30390, Vradi0007s02170, Vradi0149s00040, Vradi0394s00010, Vradi05g23010, Vradi03g01200, Vradi10g03340, Vradi0023s00600, Vradi02g00260, Vradi08g21400, Vradi06g05420, Vradi0134s00010, Vradi05g08160, Vradi10g03480,
Vradi06g12650, Vradi09g07610, Vradi04g10510, Vradi07g17270, Vradi08g13100, Vradi01g11810, Vradi0083s00480, Vradi05g13700, Vradi09g03030, Vradi03g05010, Vradi04g04040, Vradi0153s00250, Vradi09g03700, Vradi03g06400, Vradi0781s00010, Vradi0051s00610, Vradi02g02770, Vradi04g06860, Vradi06g10340, Vradi09g07500, Vradi07g27050, Vradi08g03310, Vradi07g22210, Vradi08g14610, Vradi02g00220,
Vradi11g04580, Vradi11g01800, Vradi08g01130, Vradi06g05780, Vradi04g04240, Vradi07g10490, Vradi06g04950, Vradi10g07300, Vradi10g10010, Vradi01g10670, Vradi04g10040, Vradi09g00490, Vradi06g11600, Vradi02g04120, Vradi10g01070, Vradi02g04350, Vradi0374s00120, Vradi08g20280, Vradi07g30330, Vradi0023s00390, Vradi06g15700, Vradi05g21140, Vradi11g07830, Vradi07g13030, Vradi01g10500,
Vradi09g04460, Vradi01g04530, Vradi09g05640, Vradi0158s00210, Vradi10g06420, Vradi05g20970, Vradi08g11350, Vradi07g06680, Vradi06g14540, Vradi06g05180, Vradi07g10420, Vradi05g11830, Vradi03g07450, Vradi06g10520, Vradi10g02490, Vradi05g04520, Vradi01g05140, Vradi04g00950, Vradi03g08440, Vradi10g10680, Vradi04g08210, Vradi10g03830, Vradi02g12560, Vradi11g03410, Vradi07g11140,
Vradi07g07470, Vradi07g08410, Vradi05g03610, Vradi02g03400, Vradi10g02540, Vradi04g10660, Vradi06g14650, Vradi07g30930, Vradi03g01220, Vradi11g03660, Vradi09g01190, Vradi01g10800, Vradi08g18980, Vradi0223s00210, Vradi01g11590, Vradi05g16860, Vradi04g11590, Vradi05g22380, Vradi06g14920, Vradi10g01840, Vradi03g06270, Vradi11g03340, Vradi05g17270, Vradi0134s00440, Vradi02g07330,
Vradi05g12380, Vradi06g14390, Vradi08g02410, Vradi07g26350, Vradi07g02930, Vradi11g12530, Vradi08g09580, Vradi01g00130, Vradi08g06320, Vradi07g21220, Vradi0425s00070, Vradi07g17930, Vradi03g01770, Vradi05g00580, Vradi01g04880, Vradi07g12010, Vradi10g01940, Vradi10g02870, Vradi07g02800, Vradi02g03490, Vradi06g16040, Vradi09g02170, Vradi07g25150, Vradi06g02140, Vradi08g15140,
Vradi01g10990, Vradi03g01530, Vradi05g07560, Vradi0332s00160, Vradi07g08570, Vradi10g03920, Vradi10g07120, Vradi0283s00010, Vradi07g00300, Vradi11g01610, Vradi06g12040, Vradi02g13610, Vradi0086s00580, Vradi02g09340, Vradi01g02160, Vradi04g07480, Vradi0264s00100, Vradi05g08660, Vradi0158s00100, Vradi09g04070, Vradi0201s00170, Vradi0043s00850, Vradi09g06860, Vradi07g11250, Vradi06g16590,
Vradi03g07950, Vradi06g03880, Vradi04g08230, Vradi0406s00040, Vradi07g10090, Vradi08g04380, Vradi11g11270, Vradi09g08000, Vradi07g20090, Vradi08g18470, Vradi02g11710, Vradi08g19480, Vradi07g23400, Vradi0234s00160, Vradi07g28260, Vradi01g08290, Vradi01g06820, Vradi11g08850, Vradi0161s00220, Vradi0189s00090, Vradi0100s00130, Vradi0374s00010, Vradi03g01100, Vradi08g21530, Vradi06g07000,
Vradi01g09420, Vradi0447s00010, Vradi05g10380, Vradi11g08770, Vradi0214s00130, Vradi08g21280, Vradi11g01890, Vradi08g07680, Vradi06g00370, Vradi10g00580, Vradi03g04470, Vradi06g06550, Vradi02g03190, Vradi0007s00300, Vradi08g04270, Vradi05g13590, Vradi10g07410, Vradi08g02630, Vradi0427s00020, Vradi07g28900, Vradi11g07440, Vradi01g03220, Vradi0083s01110, Vradi0183s00070, Vradi02g13480,
Vradi04g02650, Vradi02g07780, Vradi01g13900, Vradi03g04040, Vradi09g09920, Vradi07g14630, Vradi10g10060, Vradi07g31090, Vradi11g02850, Vradi11g10620, Vradi0086s00230, Vradi08g19120, Vradi06g14890, Vradi08g03760, Vradi05g04340, Vradi08g00990, Vradi08g16890, Vradi05g04720, Vradi07g22750, Vradi08g11040, Vradi05g15570, Vradi01g00270, Vradi10g11020, Vradi04g10270, Vradi05g09570,
Vradi11g08940, Vradi07g30510, Vradi05g17280, Vradi10g12000, Vradi10g03210, Vradi06g09080, Vradi05g10540, Vradi07g25760, Vradi06g15190, Vradi03g00470, Vradi08g05590, Vradi01g13110, Vradi02g05460, Vradi0083s01090, Vradi02g11300, Vradi09g01830, Vradi06g04480, Vradi0007s02270, Vradi0198s00230, Vradi0250s00060, Vradi07g07830, Vradi03g02060, Vradi0379s00010, Vradi05g22140, Vradi04g04450,
Vradi05g07160, AUX22D, Vradi0194s00270, Vradi10g08620, Vradi01g00560, Vradi0154s00300, Vradi10g07770, Vradi06g00650, Vradi08g04620, Vradi02g00190, Vradi07g14290, Vradi08g10680, Vradi02g07580, Vradi07g20720, Vradi08g01680, Vradi08g12510, Vradi10g03130, Vradi08g13770, Vradi05g20490, Vradi08g10550, Vradi02g00320, Vradi06g02720, Vradi0043s00560, Vradi08g06840, Vradi0051s00260,
Vradi01g11400, Vradi07g01480, Vradi0214s00100, Vradi0471s00010, Vradi11g11250, Vradi10g04470, Vradi10g09910, Vradi01g02140, Vradi03g04000, Vradi0095s00150, Vradi05g07290, Vradi04g01740, Vradi03g05180, Vradi01g05290, Vradi07g10590, Vradi05g15830, Vradi08g19540, Vradi11g03880, Vradi05g14730, Vradi09g07700, Vradi02g09460, Vradi10g12170, Vradi09g09830, Vradi10g01050, Vradi07g30030,
Vradi10g08030, Vradi05g08280, Vradi05g15690, Vradi07g11710, Vradi05g15670, Vradi0083s00200, Vradi04g00450, Vradi05g15560, Vradi0347s00050, Vradi08g16930, Vradi09g01450, Vradi0165s00050, Vradi03g01430, Vradi08g01170, Vradi07g01930, Vradi05g14220, Vradi08g01230, Vradi05g11840, Vradi01g12380, Vradi07g12340, Vradi04g04950, Vradi01g09480, Vradi07g02940, Vradi04g03820, Vradi05g14280,
Vradi07g19200, Vradi02g02150, Vradi03g06300, Vradi05g11290, Vradi04g11280, Vradi07g03770, Vradi07g20200, Vradi08g12620, Vradi0122s00320, Vradi0146s00290, Vradi09g03560, Vradi07g16770, Vradi11g12700, Vradi0007s01110, Vradi07g20120, Vradi06g15730, Vradi0154s00010, Vradi0153s00090, Vradi02g07980, Vradi07g10800, Vradi07g12110, Vradi07g28400, Vradi05g04120, Vradi01g01870, Vradi06g02630,
Vradi07g17640, Vradi08g16950, Vradi07g28470, Vradi09g02090, Vradi10g05670, Vradi01g14060, Vradi08g05050, Vradi09g02880, Vradi03g06210, Vradi09g06300, Vradi07g20650, Vradi04g02150, Vradi09g04110, Vradi08g21680, Vradi03g03030, Vradi06g00990, Vradi03g08490, Vradi0149s00300, Vradi05g22830, Vradi08g19450, Vradi02g05080, Vradi06g14880, Vradi0234s00370, Vradi04g07660, Vradi08g03920,
Vradi0207s00010, Vradi09g00890, Vradi0288s00030, Vradi02g05340, Vradi05g21350, Vradi07g13200, Vradi0198s00020, Vradi0373s00070, Vradi02g06360, Vradi11g00520, Vradi0083s00630, Vradi06g05060, Vradi02g10680, Vradi0194s00230, Vradi10g12620, Vradi04g04600, Vradi08g06460, Vradi0223s00020, Vradi0083s01310, Vradi06g01710, Vradi01g05590, Vradi08g00880, Vradi03g02390, Vradi07g26110, Vradi07g29460,
Vradi08g09620, Vradi03g00400, Vradi01g11730, Vradi04g08510, Vradi06g14510, Vradi06g04540, Vradi05g00180, Vradi07g12990, Vradi02g06780, Vradi10g10570, Vradi0222s00030, Vradi09g07680, Vradi08g08790, Vradi08g00860, Vradi05g16940, Vradi10g12240, Vradi07g22570, Vradi0223s00200, Vradi05g08810, Vradi09g08190, Vradi0471s00030, Vradi08g16240, Vradi01g04250, Vradi0091s00050, Vradi05g12590,
Vradi07g10350, Vradi10g13390, Vradi0475s00010, Vradi09g00990, Vradi08g02110, Vradi06g12590, Vradi0007s02260, Vradi0373s00040, Vradi06g16680, Vradi09g02570, Vradi0290s00010, Vradi07g29410, Vradi07g29990, Vradi07g06780, Vradi0246s00330, Vradi10g13250, Vradi02g01700, Vradi05g11820, Vradi08g13080, Vradi08g22380, Vradi0385s00010, Vradi07g02010, Vradi0394s00040, Vradi06g02880, Vradi11g08970,
Vradi01g01020, Vradi02g05100, Vradi02g03040, Vradi08g11810, Vradi02g07430, Vradi07g28710, Vradi01g02570, Vradi06g12740, Vradi08g00210, Vradi02g08880, Vradi05g03040, Vradi10g13290, Vradi08g21350, Vradi04g09190, Vradi04g08150, Vradi01g13760, Vradi07g17850, Vradi05g12660, Vradi07g19090, Vradi07g23330, Vradi05g02200, Vradi0273s00140, Vradi03g00690, Vradi0195s00010, Vradi07g10030,
Vradi0264s00090, Vradi01g01040, Vradi07g27810, Vradi0176s00060, Vradi05g16870, Vradi11g09500, Vradi09g00880, Vradi0198s00130, Vradi0133s00230, Vradi01g05900, Vradi01g07650, Vradi07g31060, Vradi08g16250, Vradi05g18250, Vradi0195s00100, Vradi08g23250, Vradi0269s00050, Vradi10g11490, Vradi06g09410, Vradi06g13820, Vradi05g00530, Vradi0278s00030, Vradi10g12200, Vradi0154s00310, Vradi02g10580,
Vradi0158s00500, Vradi01g09870, Vradi08g11990, Vradi05g15700, Vradi03g00440, Vradi06g13990, Vradi04g02930, Vradi01g00120, Vradi06g03950, Vradi03g00920, Vradi0297s00010, Vradi01g08950, Vradi07g03980, Vradi05g13010, Vradi07g10200, Vradi0129s00030, Vradi08g02140, Vradi06g10940, Vradi10g02770, Vradi11g11710, Vradi11g00340, Vradi09g04250, Vradi07g15430, Vradi03g01080, Vradi06g06650,
Vradi0023s00260, Vradi05g01220, Vradi07g04970, Vradi0347s00080, Vradi01g10600, Vradi0443s00080, Vradi08g14940, Vradi09g03280, Vradi08g07920, Vradi0108s00020, Vradi05g16400, Vradi0258s00100, Vradi10g02820, Vradi0007s01370, Vradi1035s00010, Vradi09g03340, Vradi0169s00040, Vradi06g05890, Vradi03g04780, Vradi01g14370, Vradi09g04780, Vradi0194s00210, Vradi02g03930, Vradi09g05070, Vradi01g04510,
Vradi10g07310, Vradi0169s00320, Vradi07g21240, Vradi07g28640, Vradi04g03230, Vradi05g07650, Vradi05g02060, Vradi05g10080, Vradi02g08710, Vradi0169s00020, Vradi03g06260, Vradi05g22960, Vradi07g09180, Vradi0273s00240, Vradi08g19060, Vradi11g06820, Vradi06g07600, Vradi05g06470, Vradi04g08460, Vradi08g00680, Vradi03g08200, Vradi0180s00070, Vradi03g01480, Vradi07g29530, Vradi07g10860,
Vradi08g16650, Vradi07g06100, Vradi0122s00070, Vradi04g03750, Vradi08g05650, Vradi02g04250, Vradi05g09920, Vradi05g15430, Vradi11g07200, Vradi05g13740, Vradi03g02150, Vradi05g11790, Vradi0048s00100, Vradi07g14440, Vradi08g10460, Vradi01g10200, Vradi01g07050, Vradi0129s00210, Vradi0146s00300, Vradi07g11400, Vradi02g09860, Vradi0111s00180, Vradi04g04590, Vradi0073s00020, Vradi02g12710,
Vradi09g09330, Vradi11g03450, Vradi05g05030, Vradi0198s00050, Vradi09g02140, Vradi07g01970, Vradi06g14240, Vradi05g09740, Vradi07g19130, Vradi07g03390, Vradi08g05970, Vradi11g05420, Vradi07g04220, Vradi07g19940, Vradi0393s00120, Vradi01g13920, Vradi07g13940, Vradi0043s00140, Vradi0376s00020, Vradi11g05130, Vradi05g12110, Vradi0349s00030, Vradi05g16060, Vradi10g13560, Vradi0510s00020,
Vradi04g04530, Vradi09g08040, Vradi05g06070, Vradi05g13640, Vradi07g20430, Vradi11g12160, Vradi0174s00010, Vradi05g16240, Vradi07g20950, Vradi07g04160, Vradi04g07940, Vradi11g07140, Vradi07g02390, Vradi09g08740, Vradi11g03420, Vradi08g22890, Vradi05g17420, Vradi08g16320, Vradi02g14410, Vradi04g09470, Vradi01g07290, Vradi02g11120, Vradi06g07880, Vradi0201s00070, Vradi02g13130,
Vradi07g11960, Vradi05g14240, Vradi01g11600, Vradi01g13330, Vradi10g05330, Vradi0043s00800, Vradi05g06580, Vradi0007s00540, Vradi07g19470, Vradi08g12290, Vradi0165s00110, Vradi01g03030, Vradi06g03050, Vradi02g12070, Vradi08g23050, Vradi08g00970, Vradi06g08080, Vradi10g07430, Vradi01g04270, Vradi0360s00090, Vradi01g13480, Vradi06g13280, Vradi07g11420, Vradi0007s00840, Vradi06g07560,
Vradi01g03600, Vradi1934s00010, Vradi07g08000, Vradi03g08320, Vradi08g01090, Vradi07g26570, Vradi07g07610, Vradi06g12950, Vradi04g09120, Vradi0043s00740, Vradi11g00250, Vradi08g09460, Vradi05g19840, Vradi06g07760, Vradi07g24870, Vradi06g16920, Vradi0332s00050, Vradi08g00320, Vradi0086s00680, Vradi06g16470, Vradi02g13220, Vradi05g14430, Vradi04g04430, Vradi09g06050, Vradi0190s00280,
Vradi05g19290, Vradi08g03200, Vradi03g09190, Vradi10g11340, Vradi04g08570, Vradi02g14520, Vradi05g06330, Vradi07g06300, Vradi07g02490, Vradi10g09090, Vradi0129s00220, Vradi0070s00390, Vradi11g11060, Vradi01g09740, Vradi02g14480, Vradi0228s00120, Vradi04g01040, Vradi0221s00080, Vradi07g23500, Vradi04g05620, Vradi03g10000, Vradi0360s00030, Vradi0007s00010, Vradi01g02580, Vradi08g19430,
Vradi05g02650, Vradi10g02990, Vradi0308s00050, Vradi05g20650, Vradi09g08770, Vradi11g02460, Vradi07g22970, Vradi0073s00100, Vradi07g21770, Vradi01g12340, Vradi04g10460, Vradi08g13320, Vradi06g11150, Vradi06g02260, Vradi10g01970, Vradi0179s00080, Vradi10g13380, Vradi0095s00170, Vradi08g05230, Vradi0134s00080, Vradi0179s00180, Vradi06g08290, Vradi11g10430, Vradi02g04890, Vradi07g19570,
Vradi06g13560, Vradi03g03500, Vradi11g12650, Vradi0377s00050, Vradi08g06630, Vradi0292s00170, Vradi0307s00090, Vradi08g14950, Vradi0147s00040, Vradi07g21840, Vradi02g10710, Vradi04g08690, Vradi06g14770, Vradi09g06590, Vradi07g01070, Vradi03g07640, Vradi04g04910, Vradi06g12470, Vradi06g06970, Vradi04g11440, Vradi07g20840, Vradi06g16320, Vradi05g20470, Vradi08g16820, Vradi08g13180,
Vradi04g01170, Vradi08g09650, Vradi01g01380, Vradi10g02920, Vradi08g10340, Vradi10g11240, Vradi04g00960, Vradi0425s00110, Vradi0265s00040, Vradi0246s00170, Vradi05g10130, Vradi0007s00070, Vradi08g04260, Vradi08g23200, Vradi0134s00460, Vradi01g01460, Vradi07g11970, Vradi11g00100, Vradi06g13500, Vradi0307s00010, Vradi05g15100, Vradi01g05740, Vradi02g11730, Vradi07g25290, Vradi07g10040,
Vradi07g02680, Vradi01g05850, Vradi05g17570, Vradi07g18690, Vradi06g05920, Vradi06g10020, Vradi04g07770, Vradi0133s00220, Vradi04g03140, Vradi0223s00440, Vradi04g02410, Vradi0083s01030, Vradi03g00940, Vradi05g02140, Vradi08g12890, Vradi10g08410, Vradi07g04620, Vradi09g00700, Vradi05g05870, Vradi11g02190, Vradi05g05680, Vradi08g03410, Vradi07g08770, Vradi05g19510, Vradi04g02610,
Vradi03g02360, Vradi11g03290, Vradi08g10200, Vradi05g13450, Vradi04g10980, Vradi08g17920, Vradi11g04710, Vradi09g03810, Vradi0183s00010, Vradi07g07280, Vradi07g08340, Vradi07g04210, Vradi04g02740, Vradi02g05720, Vradi07g18810, Vradi04g09730, Vradi08g18270, Vradi03g08000, Vradi11g00320, Vradi10g07080, Vradi07g16580, Vradi01g03070, Vradi01g10450, Vradi04g01640, Vradi0438s00010,
Vradi06g14060, Vradi04g05910, Vradi07g10370, Vradi02g13040, Vradi07g24040, Vradi10g03710, Vradi06g02310, Vradi01g01720, Vradi0729s00010, Vradi07g21970, Vradi07g15010, Vradi07g30410, Vradi08g04220, Vradi08g01470, Vradi09g05900, Vradi02g09430, Vradi06g06210, Vradi08g07560, Vradi03g03200, Vradi05g01350, Vradi0043s00070, Vradi03g01580, Vradi01g11840, Vradi0364s00080, Vradi08g18690,
Vradi0023s00190, Vradi03g04180, Vradi03g04860, Vradi08g10880, Vradi06g13930, Vradi08g20490, Vradi01g07710, Vradi09g06790, Vradi08g11010, Vradi01g02740, Vradi01g06070, Vradi07g17220, Vradi03g09490, Vradi08g15620, Vradi05g21930, Vradi08g04000, Vradi06g12930, Vradi08g19830, Vradi08g15210, Vradi03g04730, Vradi08g12320, Vradi07g19400, Vradi03g00700, Vradi11g08880, Vradi08g04980,
Vradi08g18200, Vradi02g09060, Vradi02g01440, Vradi07g14460, Vradi0160s00140, Vradi05g09320, Vradi06g15250, Vradi01g03420, Vradi03g07350, Vradi0309s00030, Vradi07g17300, Vradi0129s00170, Vradi0322s00030, Vradi10g10900, Vradi07g08700, Vradi08g14930, Vradi08g16410, Vradi09g01240, Vradi08g20520, Vradi10g01390, Vradi04g00900, Vradi01g14220, Vradi07g00950, Vradi11g10280, Vradi06g15370,
Vradi04g01020, Vradi06g15210, Vradi01g11200, Vradi06g11060, Vradi06g10400, Vradi08g13640, Vradi02g01920, Vradi11g08090, Vradi05g03310, Vradi06g05670, Vradi11g07610, Vradi10g09790, Vradi07g24060, Vradi05g07410, Vradi09g03670, Vradi03g01620, Vradi08g09710, Vradi0122s00090, Vradi05g16650, Vradi0083s00280, Vradi0368s00060, Vradi06g02840, Vradi11g06170, Vradi08g18140, Vradi03g07900,
Vradi03g07080, Vradi01g03720, Vradi0414s00050, Vradi03g05070, Vradi10g00990, Vradi10g01600, Vradi06g12170, Vradi10g08850, Vradi08g03040, Vradi0432s00010, Vradi06g04720, Vradi01g00620, Vradi03g03430, Vradi08g20080, Vradi06g09470, Vradi05g12490, Vradi05g04190, Vradi0167s00010, Vradi07g08460, Vradi11g00720, Vradi0083s00660, Vradi10g04410, Vradi01g01900, Vradi0273s00220, Vradi0134s00220,
Vradi10g01820, Vradi07g19350, Vradi05g17010, Vradi11g10700, Vradi08g19870, Vradi0238s00010, Vradi08g13230, Vradi04g07890, Vradi07g09800, Vradi07g21320, Vradi06g00700, Vradi02g08720, Vradi06g05630, Vradi0043s00410, Vradi05g21510, Vradi07g06640, Vradi03g08290, Vradi05g07700, Vradi11g06780, Vradi0417s00010, Vradi02g12400, Vradi0209s00110, Vradi07g18420, Vradi05g15140, Vradi06g00120,
Vradi06g11100, Vradi01g09660, Vradi06g13370, Vradi08g06640, Vradi08g08830, Vradi0223s00240, Vradi0133s00110, Vradi03g06990, Vradi06g16150, Vradi01g01670, Vradi08g14140, Vradi07g05560, Vradi05g01580, Vradi06g12330, Vradi05g05620, Vradi05g19970, Vradi10g12460, Vradi07g20740, Vradi0122s00060, Vradi11g09770, Vradi06g05700, Vradi04g07670, Vradi08g16570, Vradi10g01330, Vradi01g12480,
Vradi04g04050, Vradi05g08110, Vradi08g14340, Vradi06g09940, Vradi06g06320, Vradi04g03360, Vradi05g04430, Vradi0149s00260, Vradi0153s00150, Vradi11g12120, Vradi10g06940, Vradi05g20150, Vradi08g23240, Vradi0380s00130, Vradi07g22380, Vradi08g13490, Vradi06g07690, Vradi0007s00190, Vradi0086s00450, Vradi0270s00100, Vradi11g09510, Vradi07g09550, Vradi07g17390, Vradi03g02230, Vradi01g08580,
Vradi06g08940, Vradi0405s00040, Vradi10g06020, Vradi07g13070, Vradi08g18750, Vradi06g09690, Vradi01g11910, Vradi06g06560, Vradi08g00580, Vradi11g08050, Vradi06g00110, Vradi08g06230, Vradi04g10100, Vradi06g07470, Vradi05g06690, Vradi02g00130, Vradi08g23080, Vradi07g14410, Vradi04g07060, Vradi07g18250, Vradi11g00910, Vradi03g07650, Vradi06g11170, Vradi05g06120, Vradi09g08590,
Vradi10g09130, Vradi05g01310, Vradi04g02400, Vradi07g30610, Vradi02g06080, Vradi11g06240, Vradi10g05850, Vradi06g06020, Vradi08g17360, Vradi01g01850, Vradi01g03260, Vradi06g15820, Vradi03g01240, Vradi05g10910, Vradi05g05720, Vradi05g17990, Vradi07g06050, Vradi07g04120, Vradi10g03780, Vradi08g17340, Vradi09g03470, Vradi07g26470, Vradi0359s00030, Vradi0100s00570, Vradi08g13010,
Vradi05g02040, Vradi07g29340, Vradi01g10560, Vradi08g17460, Vradi08g01490, Vradi05g04900, Vradi07g26280, Vradi04g08250, Vradi11g07710, Vradi0129s00130, Vradi05g19870, Vradi0187s00040, Vradi07g01870, Vradi02g05880, Vradi05g17130, Vradi07g02610, Vradi11g07540, Vradi04g08000, Vradi01g02630, Vradi05g14060, Vradi05g19150, Vradi05g07830, Vradi07g24600, Vradi04g06250, Vradi05g19310,
Vradi09g06310, Vradi0434s00030, Vradi06g03460, Vradi10g09100, Vradi09g02440, Vradi04g06880, Vradi06g03730, Vradi06g11950, Vradi06g15930, Vradi03g00680, Vradi05g11610, Vradi08g00790, Vradi08g17670, Vradi09g06940, Vradi05g09400, Vradi05g15530, Vradi06g09780, Vradi07g11460, Vradi0133s00010, Vradi09g00640, Vradi0169s00080, Vradi11g09490, Vradi03g00110, Vradi05g13230, Vradi01g09750,
Vradi04g05650, Vradi03g00850, Vradi0216s00040, Vradi0239s00150, Vradi08g07760, Vradi07g04390, Vradi06g07260, Vradi02g12620, Vradi01g03700, Vradi05g19210, Vradi03g08760, Vradi06g06960, Vradi05g13510, Vradi05g18150, Vradi05g12250, Vradi10g12990, Vradi05g00990, Vradi06g10440, Vradi11g02240, Vradi10g00660, Vradi01g00460, Vradi10g11460, Vradi0048s00740, Vradi08g02380, Vradi0233s00080,
Vradi05g21980, Vradi05g02020, Vradi01g00170, Vradi01g13570, Vradi06g02890, Vradi05g14630, Vradi0238s00070, Vradi01g03020, Vradi06g15310, Vradi0149s00290, Vradi01g01360, Vradi0360s00040, Vradi07g20610, Vradi11g12970, Vradi0215s00320, Vradi01g05620, Vradi03g04700, Vradi08g11150, Vradi07g12500, Vradi04g01750, Vradi0023s00560, Vradi0246s00320, Vradi0160s00060, Vradi07g12580, Vradi0134s00270,
Vradi05g22170, Vradi08g10410, Vradi11g02030, Vradi04g09920, Vradi04g08730, Vradi07g16850, Vradi09g01550, Vradi0111s00260, Vradi0198s00100, Vradi04g03440, Vradi01g01730, Vradi07g07940, Vradi08g07050, Vradi0051s00280, Vradi07g00550, Vradi0129s00290, Vradi09g00470, Vradi07g29010, Vradi09g06040, Vradi11g00560, Vradi07g26000, Vradi07g29580, Vradi10g11680, Vradi09g06750, Vradi09g07340,
Vradi05g01430, Vradi06g10470, Vradi08g10480, Vradi11g00190, Vradi01g08480, Vradi0086s00350, Vradi04g08440, Vradi0100s00330, Vradi05g11690, Vradi08g08500, Vradi04g03180, Vradi07g18340, Vradi0206s00100, Vradi06g04580, Vradi0161s00330, Vradi0131s00080, Vradi06g12460, Vradi06g07770, Vradi05g15090, Vradi0171s00330, Vradi05g09090, Vradi09g02930, Vradi01g00500, Vradi0208s00110, Vradi06g00070,
Vradi0425s00020, Vradi02g13600, Vradi07g29150, Vradi02g06520, Vradi0284s00080, Vradi01g00080, Vradi11g01720, Vradi07g24960, Vradi0234s00100, Vradi01g07960, Vradi05g18910, Vradi06g01070, Vradi07g02790, Vradi04g02060, Vradi07g29540, Vradi10g05520, Vradi11g06220, Vradi06g02060, Vradi0048s00710, Vradi0154s00440, Vradi11g13370, Vradi04g08380, Vradi0083s00870, Vradi10g10220, Vradi06g07080,
Vradi10g04840, Vradi0284s00040, Vradi02g13910, Vradi10g04810, Vradi08g08490, Vradi07g26850, Vradi0382s00010, Vradi03g03550, Vradi07g10600, Vradi06g13750, Vradi11g13210, Vradi0394s00070, Vradi07g23090, Vradi11g04420, Vradi08g06530, Vradi08g22240, Vradi08g00610, Vradi04g09830, Vradi01g09920, Vradi04g00340, Vradi0398s00060, Vradi08g22630, Vradi0122s00350, Vradi06g14350, Vradi07g23020,
Vradi08g09070, Vradi0171s00130, Vradi04g01980, Vradi05g03050, Vradi07g23710, Vradi07g11070, Vradi06g08550, Vradi11g05470, Vradi05g22480, Vradi01g13210, Vradi0007s00600, Vradi0131s00140, Vradi05g20770, Vradi08g18120, Vradi0070s00130, Vradi08g22370, Vradi0303s00100, Vradi07g21130, Vradi07g04300, Vradi07g20340, Vradi05g10460, Vradi0228s00010, Vradi02g10520, Vradi07g27340, Vradi07g16470,
Vradi0043s00040, Vradi07g07460, Vradi0095s00080, Vradi07g02320, Vradi10g01730, Vradi07g12180, Vradi0209s00080, Vradi04g07510, Vradi08g19300, Vradi08g00110, Vradi03g02220, Vradi0246s00440, Vradi04g07340, Vradi09g00820, Vradi10g01250, Vradi08g07440, Vradi05g06950, Vradi08g17830, Vradi08g22220, Vradi08g03250, Vradi07g02400, Vradi07g26620, Vradi07g25490, Vradi0161s00360, Vradi06g11660,
Vradi05g03210, Vradi04g10310, Vradi06g06890, Vradi08g14500, Vradi05g15500, Vradi0183s00250, Vradi01g06480, Vradi10g04130, Vradi07g28940, Vradi09g06030, Vradi07g13540, Vradi01g00520, Vradi07g00110, Vradi07g00430, Vradi09g05540, Vradi10g09270, Vradi07g19210, Vradi01g05110, Vradi10g11820, Vradi05g07430, Vradi04g04300, Vradi11g00800, Vradi05g09030, Vradi08g13540, Vradi0308s00040,
Vradi09g02350, Vradi01g03310, Vradi0169s00250, Vradi06g11430, Vradi04g05600, Vradi03g02620, Vradi07g28730, Vradi0373s00100, Vradi05g03370, Vradi10g04820, Vradi06g04510, Vradi07g15920, Vradi01g02420, Vradi08g12840, Vradi04g09680, Vradi0390s00030, Vradi10g11040, Vradi06g07480, Vradi09g04650, Vradi0023s00220, Vradi06g08140, Vradi01g10530, Vradi06g00050, Vradi0051s00470, Vradi0208s00020,
Vradi06g03090, Vradi0234s00080, Vradi01g09860, Vradi08g00570, Vradi07g21230, Vradi01g08230, Vradi0368s00010, Vradi07g22620, Vradi08g09800, Vradi01g11670, Vradi08g00300, Vradi0007s00440, Vradi08g12920, Vradi09g01720, Vradi11g07450, Vradi05g11090, Vradi06g12100, Vradi02g05890, Vradi06g11530, Vradi11g02020, Vradi0398s00040, Vradi11g08230, Vradi05g17120, Vradi09g06480, Vradi07g25710,
Vradi10g13180, Vradi08g22920, Vradi0305s00060, Vradi0450s00090, Vradi07g16930, Vradi01g03270, Vradi05g04680, Vradi07g21010, Vradi0007s01850
